Organism: Chenopodium quinoa
Source: MapMan bin assignment (MapMan store resource 546)

Genes assigned to this bin (4):
aur62006261-ra, aur62028511-ra, aur62034184-ra, aur62042092-ra

MapMan bin: Protein biosynthesis > ribosome biogenesis > small ribosomal subunit (SSU) > SSU proteome > component eS17
Identifier: 17.1.3.1.22
Parent bin: Protein biosynthesis > ribosome biogenesis > small ribosomal subunit (SSU) > SSU proteome
